Pathway: DNA replication - Pseudomonas monsensis
KEGG pathway pmoe03030
Organism: Pseudomonas monsensis (Prokaryotes > Bacteria > other Gammaproteobacteria > Pseudomonas)
Genes are placed on KEGG's reference pathway by orthology. The organism may not use every step.
Class: Genetic Information Processing > Replication and repair

## Genes
- dnaQ (HV782_017385): DNA polymerase III subunit epsilon [K02342; EC 2.7.7.7]
- HV782_025360: 3'-5' exonuclease [K02342; EC 2.7.7.7]
- HV782_026775: 3'-5' exonuclease [K02342; EC 2.7.7.7]
- dnaE (HV782_006650): DNA polymerase III subunit alpha [K02337; EC 2.7.7.7]
- dnaX (HV782_010220): DNA polymerase III subunit gamma/tau [K02343; EC 2.7.7.7]
- HV782_021170: DNA polymerase III subunit delta' [K02341; EC 2.7.7.7]
- holA (HV782_025585): DNA polymerase III subunit delta [K02340; EC 2.7.7.7]
- HV782_006000: DNA polymerase III subunit chi [K02339; EC 2.7.7.7]
- dnaN (HV782_001030): DNA polymerase III subunit beta [K02338; EC 2.7.7.7]
- dnaB (HV782_003680): replicative DNA helicase [K02314; EC 5.6.2.3]
- dnaG (HV782_026590): DNA primase [K02316; EC 2.7.7.101]
- HV782_026055: single-stranded DNA-binding protein [K03111]
- rnhA (HV782_017390): ribonuclease HI [K03469; EC 3.1.26.4]
- rnhB (HV782_006645): ribonuclease HII [K03470; EC 3.1.26.4]
- polA (HV782_001310): DNA polymerase I [K02335; EC 2.7.7.7]
- ligA (HV782_010195): NAD-dependent DNA ligase LigA [K01972; EC 6.5.1.2]
- ligB (HV782_027180): NAD-dependent DNA ligase LigB [K01972; EC 6.5.1.2]
